Organism: Poseidonocella pacifica. Proteins placed by automatic annotation (unreviewed entries).

Sub-pathway: S-adenosyl-L-methionine from L-methionine
Step 1 of 1: methionine adenosyltransferase (EC 2.5.1.6). Genes: metK (SAMN05421688_1325, A0A1I0WFW1)
  L-methionine + ATP + H2O = S-adenosyl-L-methionine + phosphate + diphosphate [RHEA:21080]

Pathway: S-adenosyl-L-methionine biosynthesis (amino-acid biosynthesis) in Poseidonocella pacifica.
